Vesicle trafficking > post-Golgi trafficking > clathrin coated vesicle (CCV) machinery > AP-4 vacuole cargo adaptor complex > medium subunit mu (AP4M)
Solanum tuberosum, MapMan bin assignment (PLAZA 5.0)

Identifier: 22.3.1.5.3
Parent bin: Vesicle trafficking > post-Golgi trafficking > clathrin coated vesicle (CCV) machinery > AP-4 vacuole cargo adaptor complex

Genes assigned to this bin (1):
- LOC102581462 (AP-4 complex subunit mu)
